FoF1-type ATP synthase in Lawsonella clevelandensis X1698

Genome GCF_001281505.1 (Actinomycetota); 8 of 12 orthologous groups present.

- AtpA, FoF1-type ATP synthase, alpha subunit (COG0056; EC 7.1.2.2): AL705_RS01575 (WP_053961520.1, 544 aa)
  ATP + H2O + 4 H(+)(in) = ADP + phosphate + 5 H(+)(out)
- AtpD, FoF1-type ATP synthase, beta subunit (COG0055; EC 7.1.2.2): AL705_RS01565 (WP_053961518.1, 482 aa)
  ATP + H2O + 4 H(+)(in) = ADP + phosphate + 5 H(+)(out)
- AtpG, FoF1-type ATP synthase, gamma subunit (COG0224; EC 7.1.2.2): AL705_RS01570 (WP_053961519.1, 322 aa)
  ATP + H2O + 4 H(+)(in) = ADP + phosphate + 5 H(+)(out)
- AtpH, FoF1-type ATP synthase, delta subunit (COG0712; EC 7.1.2.2): AL705_RS01580 (WP_053961521.1, 276 aa)
  ATP + H2O + 4 H(+)(in) = ADP + phosphate + 5 H(+)(out)
- AtpC, FoF1-type ATP synthase, epsilon subunit (COG0355; EC 7.1.2.2): AL705_RS01560 (WP_053961517.1, 127 aa)
  ATP + H2O + 4 H(+)(in) = ADP + phosphate + 5 H(+)(out)
- AtpB, FoF1-type ATP synthase, membrane subunit a (COG0356; EC 7.1.2.2): AL705_RS01595 (WP_053961523.1, 260 aa)
  ATP + H2O + 4 H(+)(in) = ADP + phosphate + 5 H(+)(out)
- AtpF, FoF1-type ATP synthase, membrane subunit b or b' (COG0711; EC 7.1.2.2): AL705_RS01585 (WP_053962638.1, 194 aa)
  ATP + H2O + 4 H(+)(in) = ADP + phosphate + 5 H(+)(out)
- AtpE, FoF1-type ATP synthase, membrane subunit c/Archaeal/vacuolar-type H+-ATPase, subunit K (COG0636; EC 7.1.2.2): AL705_RS01590 (WP_053961522.1, 79 aa)
  ATP + H2O + 4 H(+)(in) = ADP + phosphate + 5 H(+)(out)
Not found in this genome: AtpI (COG3312), AtpZ (COG5336), Atp1 (COG5756), AtpR (COG5757)
